Protein pupylation in Gordonia otitidis NBRC 100426

Class: Protein modification. Proteins placed by automatic annotation (unreviewed entries).

Other members. Genes: pafA (GOOTI_033_00280, H5THG0)
